EMBL GEMs Sphingopyxis alaskensis RB2256: Phosphate and sulfur
Organism: Sphingopyxis alaskensis RB2256
3 reactions and 1 gene.
The model file names no subsystems; reactions are grouped by the subsystem or pathway that their identifiers have in BiGG, VMH, KEGG or MetaCyc, so a group may be only a fragment of its pathway.

reaction | equation | compartment | EC | gene rule | PMID
FmnRD dependent monooxygenase  methanesulfonate | Methanesulfonate + O2 + Flavin mononucleotide reduced => Formaldehyde + FMN + H+ + H2O + Sulfite | cytosol | - | WP_011541953.1 | -
FMN dependent monooxygenase  hexanesulfonate | O2 + Flavin mononucleotide reduced + Hexanesulfonate => FMN + H+ + H2O + Sulfite + Hexanal | cytosol | - | WP_011541953.1 | -
FMN dependent monooxygenase  taurine | O2 + Taurine + Flavin mononucleotide reduced => FMN + H+ + H2O + Sulfite + Aminoacetaldehyde | cytosol | - | WP_011541953.1 | -